# Pantothenate and CoA biosynthesis - Pseudomonas solani Sm006
KEGG pathway psoa00770
Organism: Pseudomonas solani Sm006 (Prokaryotes > Bacteria > other Gammaproteobacteria > Pseudomonas)
Genes are placed on KEGG's reference pathway by orthology. The organism may not use every step.
Class: Metabolism > Metabolism of cofactors and vitamins

## Pantothenate biosynthesis, valine/L-aspartate => pantothenate (module M00119, complete in this genome)
1. L-Valine <=> 3-Methyl-2-oxobutanoic acid. L-Valine + 2-Oxoglutarate <=> 3-Methyl-2-oxobutanoic acid + L-Glutamate (R01214, EC 2.6.1.42). Catalysed by branched-chain amino acid aminotransferase: ilvE (PSm6_15220).
2. 3-Methyl-2-oxobutanoic acid => 2-Dehydropantoate. 5,10-Methylenetetrahydrofolate + 3-Methyl-2-oxobutanoic acid + H2O <=> Tetrahydrofolate + 2-Dehydropantoate (R01226, EC 2.1.2.11). Catalysed by 3-methyl-2-oxobutanoate hydroxymethyltransferase: panB_1 (PSm6_12430), panB_2 (PSm6_56240), panB1 (PSm6_60290).
3. 2-Dehydropantoate <=> (R)-Pantoate. (R)-Pantoate + NADP+ <=> 2-Dehydropantoate + NADPH + H+ (R02472, EC 1.1.1.169). Catalysed by 2-dehydropantoate 2-reductase: panE (PSm6_32950), PSm6_40230, PSm6_49210.
4. New starting compound: L-Aspartate => beta-Alanine. L-Aspartate <=> beta-Alanine + CO2 (R00489, EC 4.1.1.11). Catalysed by aspartate 1-decarboxylase: panD (PSm6_12450).
5. (R)-Pantoate + beta-Alanine => Pantothenate. ATP + (R)-Pantoate + beta-Alanine <=> AMP + Diphosphate + Pantothenate (R02473, EC 6.3.2.1). Catalysed by pantoate--beta-alanine ligase: panC (PSm6_12440).

## Coenzyme A biosynthesis, pantothenate => CoA (module M00120, complete in this genome)
1. Pantothenate => D-4'-Phosphopantothenate. ATP + Pantothenate <=> ADP + D-4'-Phosphopantothenate (R03018, EC 2.7.1.33). Catalysed by type III pantothenate kinase: coaX (PSm6_26960).
2. D-4'-Phosphopantothenate => (R)-4'-Phosphopantothenoyl-L-cysteine. CTP + D-4'-Phosphopantothenate + L-Cysteine <=> CMP + Diphosphate + (R)-4'-Phosphopantothenoyl-L-cysteine (R04231, EC 6.3.2.5). Catalysed by phosphopantothenoylcysteine decarboxylase / phosphopantothenate---cysteine ligase: coaC (PSm6_21840).
3. (R)-4'-Phosphopantothenoyl-L-cysteine => Pantetheine 4'-phosphate. (R)-4'-Phosphopantothenoyl-L-cysteine <=> Pantetheine 4'-phosphate + CO2 (R03269, EC 4.1.1.36). Catalysed by phosphopantothenoylcysteine decarboxylase / phosphopantothenate---cysteine ligase: coaC.
4. Pantetheine 4'-phosphate <=> Dephospho-CoA. ATP + Pantetheine 4'-phosphate <=> Diphosphate + Dephospho-CoA (R03035, EC 2.7.7.3). Catalysed by pantetheine-phosphate adenylyltransferase: coaD (PSm6_23960).
5. Dephospho-CoA => CoA. ATP + Dephospho-CoA <=> ADP + CoA (R00130, EC 2.7.1.24). Catalysed by dephospho-CoA kinase: coaE (PSm6_31600).

## Further reactions
Pantetheine 4'-phosphate <=> Dephospho-CoA. Dephospho-CoA + H2O <=> Pantetheine 4'-phosphate + AMP (R03036, EC 3.6.1.9). Catalysed by nucleoside triphosphate diphosphatase: PSm6_06630.
CoA + Apo-[acyl-carrier protein] => Acyl-carrier protein + Adenosine 3',5'-bisphosphate. CoA + Apo-[acyl-carrier protein] <=> Adenosine 3',5'-bisphosphate + Acyl-carrier protein (R01625, EC 2.7.8.7). Catalysed by enterobactin synthetase component D / holo-[acyl-carrier protein] synthase: pcpS (PSm6_04220).
Acyl-carrier protein => Pantetheine 4'-phosphate + Apo-[acyl-carrier protein]. Acyl-carrier protein + H2O <=> Pantetheine 4'-phosphate + Apo-[acyl-carrier protein] (R01623, EC 3.1.4.14). Catalysed by acyl carrier protein phosphodiesterase: PSm6_33340.
Pyruvate => (S)-2-Acetolactate. (S)-2-Acetolactate + CO2 <=> 2 Pyruvate (R00226, EC 2.2.1.6). Catalysed by acetolactate synthase I/II/III large subunit: ilvI (PSm6_12030), PSm6_23000, PSm6_41170; acetolactate synthase I/III small subunit: ilvH (PSm6_12020).
(S)-2-Acetolactate => (R)-2,3-Dihydroxy-3-methylbutanoate. (R)-2,3-Dihydroxy-3-methylbutanoate + NADP+ <=> (S)-2-Acetolactate + NADPH + H+ (R04439, EC 1.1.1.86). Catalysed by ketol-acid reductoisomerase: ilvC (PSm6_12000).
(R)-2,3-Dihydroxy-3-methylbutanoate => 3-Methyl-2-oxobutanoic acid. (R)-2,3-Dihydroxy-3-methylbutanoate <=> 3-Methyl-2-oxobutanoic acid + H2O (R04441, EC 4.2.1.9). Catalysed by dihydroxy-acid dehydratase: ilvD (PSm6_23860).
Pantetheine => Pantetheine 4'-phosphate. ATP + Pantetheine <=> ADP + Pantetheine 4'-phosphate (R02971, EC 2.7.1.33). Catalysed by type III pantothenate kinase: coaX.
N-((R)-Pantothenoyl)-L-cysteine => (R)-4'-Phosphopantothenoyl-L-cysteine. ATP + N-((R)-Pantothenoyl)-L-cysteine <=> ADP + (R)-4'-Phosphopantothenoyl-L-cysteine (R04391, EC 2.7.1.33). Catalysed by type III pantothenate kinase: coaX.

## Modules complete in this genome
Valine/isoleucine biosynthesis, pyruvate => valine / 2-oxobutanoate => isoleucine (M00019)
Pantothenate biosynthesis, valine/L-aspartate => pantothenate (M00119)
Coenzyme A biosynthesis, pantothenate => CoA (M00120)
